Protoporphyrin-IX biosynthesis in Bryocella elongata

Class: Porphyrin-containing compound metabolism. Proteins placed by automatic annotation (unreviewed entries).

Sub-pathway: 5-aminolevulinate from L-glutamyl-tRNA(Glu)
Step 1 of 2: glutamyl-tRNA reductase (EC 1.2.1.70). Genes: hemA (SAMN05421819_0914, A0A1H5UAP1)
  (S)-4-amino-5-oxopentanoate + tRNA(Glu) + NADP(+) = L-glutamyl-tRNA(Glu) + NADPH + H(+) [RHEA:12344]
Step 2 of 2: glutamate-1-semialdehyde 2,1-aminomutase (EC 5.4.3.8). Genes: hemL (SAMN05421819_3151, A0A1H6AI38)
  (S)-4-amino-5-oxopentanoate = 5-aminolevulinate [RHEA:14265]

Sub-pathway: coproporphyrinogen-III from 5-aminolevulinate
Step 1 of 4: porphobilinogen synthase (EC 4.2.1.24). Genes: SAMN05421819_2170 (A0A1H5Y9K2)
  2 5-aminolevulinate = porphobilinogen + 2 H2O + H(+) [RHEA:24064]
Step 3 of 4: uroporphyrinogen-III synthase (EC 4.2.1.75). Genes: SAMN05421819_1040 (A0A1H5UI92)
  hydroxymethylbilane = uroporphyrinogen III + H2O [RHEA:18965]
Step 4 of 4: uroporphyrinogen decarboxylase (EC 4.1.1.37). Genes: hemE (SAMN05421819_4256, A0A1H6C6J8)
  uroporphyrinogen III + 4 H(+) = coproporphyrinogen III + 4 CO2 [RHEA:19865]
